# beta-Alanine metabolism - Glutamicibacter ectropisis
KEGG pathway gey00410
Organism: Glutamicibacter ectropisis (Prokaryotes > Bacteria > Actinomycetota > Glutamicibacter)
Derived from the reference map by orthology, which does not show that the pathway is active here.
Only part of this genome's gene assignments is listed here.
Class: Metabolism > Metabolism of other amino acids

Reactions:
- 3-Oxopropanoate => Acetyl-CoA. 3-Oxopropanoate + CoA + NAD+ <=> Acetyl-CoA + CO2 + NADH + H+ (R00705, EC 1.2.1.18, 1.2.1.27). Catalysed by malonate-semialdehyde dehydrogenase (acetylating) / methylmalonate-semialdehyde dehydrogenase: QMQ05_12850.
- 3-Oxopropanoate => Acetyl-CoA. 3-Oxopropanoate + CoA + NADP+ <=> Acetyl-CoA + CO2 + NADPH + H+ (R00706, EC 1.2.1.18). Catalysed by malonate-semialdehyde dehydrogenase (acetylating) / methylmalonate-semialdehyde dehydrogenase: QMQ05_12850.
- beta-Alanine <=> 3-Oxopropanoate. beta-Alanine + 2-Oxoglutarate <=> 3-Oxopropanoate + L-Glutamate (R00908, EC 2.6.1.19). Catalysed by 4-aminobutyrate aminotransferase / (S)-3-amino-2-methylpropionate transaminase / 5-aminovalerate transaminase: gabT (QMQ05_11930).
- beta-Alanine => Pantothenate. ATP + (R)-Pantoate + beta-Alanine <=> AMP + Diphosphate + Pantothenate (R02473, EC 6.3.2.1). Catalysed by pantoate--beta-alanine ligase: panC (QMQ05_00535).
- 3-Aminopropanal => beta-Alanine. 3-Aminopropanal + NAD+ + H2O <=> beta-Alanine + NADH + H+ (R00904, EC 1.2.1.3). Catalysed by aldehyde dehydrogenase (NAD+): QMQ05_00370.
- 4-Aminobutyraldehyde => 4-Aminobutanoate. 4-Aminobutyraldehyde + NAD+ + H2O <=> 4-Aminobutanoate + NADH + H+ (R02549, EC 1.2.1.3). Catalysed by aldehyde dehydrogenase (NAD+): QMQ05_00370.
